Pathway: Ribosome - Gimesia maris
KEGG pathway gmr03010
Organism: Gimesia maris (Prokaryotes > Bacteria > Planctomycetota > Gimesia)
Projected from a reference pathway through KEGG orthologs, so not all of it need apply to this organism.
Class: Genetic Information Processing > Translation

Genes
- GmarT_07380: 16S ribosomal RNA [K01977]
- GmarT_47490: 16S ribosomal RNA [K01977]
- GmarT_17070: 23S ribosomal RNA [K01980]
- GmarT_17080: 5S ribosomal RNA [K01985]
- rpsA_2 (GmarT_24220): 30S ribosomal protein S1 [K02945]
- rpsA_3 (GmarT_49190): 30S ribosomal protein S1 [K02945]
- rpsB (GmarT_36130): 30S ribosomal protein S2 [K02967]
- rpsC (GmarT_55840): 30S ribosomal protein S3 [K02982]
- rpsD (GmarT_47730): 30S ribosomal protein S4 [K02986]
- rpsE (GmarT_55740): 30S ribosomal protein S5 [K02988]
- rpsF (GmarT_13110): 30S ribosomal protein S6 [K02990]
- rpsG (GmarT_55930): 30S ribosomal protein S7 [K02992]
- rpsH (GmarT_55770): 30S ribosomal protein S8 [K02994]
- rpsI (GmarT_08300): 30S ribosomal protein S9 [K02996]
- rpsJ (GmarT_55910): 30S ribosomal protein S10 [K02946]
- rpsK (GmarT_55700): 30S ribosomal protein S11 [K02948]
- rpsL (GmarT_55940): 30S ribosomal protein S12 [K02950]
- rpsM (GmarT_55710): 30S ribosomal protein S13 [K02952]
- rpsN2 (GmarT_60120): Alternate 30S ribosomal protein S14 [K02954]
- rpsO (GmarT_33910): 30S ribosomal protein S15 [K02956]
- rpsP (GmarT_31530): 30S ribosomal protein S16 [K02959]
- rpsQ (GmarT_55810): 30S ribosomal protein S17 [K02961]
- rpsR (GmarT_60110): 30S ribosomal protein S18 [K02963]
- rpsS (GmarT_55860): 30S ribosomal protein S19 [K02965]
- rpsT (GmarT_35400): 30S ribosomal protein S20 [K02968]
- rpsU (GmarT_55290): 30S ribosomal protein S21 [K02970]
- rplA (GmarT_55990): 50S ribosomal protein L1 [K02863]
- rplB (GmarT_55870): 50S ribosomal protein L2 [K02886]
- rplC (GmarT_55900): 50S ribosomal protein L3 [K02906]
- rplD (GmarT_55890): 50S ribosomal protein L4 [K02926]
- rplE (GmarT_55780): 50S ribosomal protein L5 [K02931]
- rplF (GmarT_55760): 50S ribosomal protein L6 [K02933]
- rplI (GmarT_13130): 50S ribosomal protein L9 [K02939]
- rplJ (GmarT_55980): 50S ribosomal protein L10 [K02864]
- rplK (GmarT_56000): 50S ribosomal protein L11 [K02867]
- rplL_2 (GmarT_55970): 50S ribosomal protein L7/L12 [K02935]
- rplM (GmarT_08290): 50S ribosomal protein L13 [K02871]
- rplN (GmarT_55800): 50S ribosomal protein L14 [K02874]
- rplO (GmarT_55730): 50S ribosomal protein L15 [K02876]
- rplP (GmarT_55830): 50S ribosomal protein L16 [K02878]
- rplQ (GmarT_55680): 50S ribosomal protein L17 [K02879]
- rplR (GmarT_55750): 50S ribosomal protein L18 [K02881]
- rplS (GmarT_31510): 50S ribosomal protein L19 [K02884]
- rplT (GmarT_12920): 50S ribosomal protein L20 [K02887]
- rplU (GmarT_04470): 50S ribosomal protein L21 [K02888]
- rplV (GmarT_55850): 50S ribosomal protein L22 [K02890]
- rplW (GmarT_55880): 50S ribosomal protein L23 [K02892]
- rplX (GmarT_55790): 50S ribosomal protein L24 [K02895]
- rplY (GmarT_13090): 50S ribosomal protein L25 [K02897]
- rpmA (GmarT_29990): 50S ribosomal protein L27 [K02899]
- rpmB (GmarT_11820): 50S ribosomal protein L28 [K02902]
- rpmC (GmarT_55820): 50S ribosomal protein L29 [K02904]
- rpmE2 (GmarT_36030): 50S ribosomal protein L31 type B [K02909]
- rpmG2 (GmarT_56040): 50S ribosomal protein L33 2 [K02913]
- rpmI (GmarT_12910): 50S ribosomal protein L35 [K02916]
